Pentose phosphate pathway in Paraburkholderia sprentiae WSM5005

Class: Carbohydrate degradation. Proteins placed by automatic annotation (unreviewed entries).

Sub-pathway: D-ribose 5-phosphate from D-ribulose 5-phosphate (non-oxidative stage)
Step 1 of 1: ribose-5-phosphate isomerase (EC 5.3.1.6). Genes: rpiA (BJG93_06430, A0A1I9YFH3)
  aldehydo-D-ribose 5-phosphate = D-ribulose 5-phosphate [RHEA:14657]

Sub-pathway: D-glyceraldehyde 3-phosphate and beta-D-fructose 6-phosphate from D-ribose 5-phosphate and D-xylulose 5-phosphate (non-oxidative stage)
Step 2 of 3: transaldolase (EC 2.2.1.2). Genes: tal (BJG93_08435, A0A1I9YL07)
  D-sedoheptulose 7-phosphate + D-glyceraldehyde 3-phosphate = D-erythrose 4-phosphate + beta-D-fructose 6-phosphate [RHEA:17053]

Sub-pathway: D-ribulose 5-phosphate from D-glucose 6-phosphate (oxidative stage)
Step 1 of 3: glucose-6-phosphate dehydrogenase (NADP(+)) (EC 1.1.1.49); glucose-6-phosphate dehydrogenase [NAD(P)(+)] (EC 1.1.1.363). Genes: zwf (BJG93_09020, A0A1I9YGS5), zwf (BJG93_16940, A0A1I9YLP2), zwf (BJG93_21955, A0A1I9YSQ6)
  D-glucose 6-phosphate + NADP(+) = 6-phospho-D-glucono-1,5-lactone + NADPH + H(+) [RHEA:15841]
Step 2 of 3: 6-phosphogluconolactonase (EC 3.1.1.31). Genes: pgl (BJG93_09025, A0A1I9YGS6)
  6-phospho-D-glucono-1,5-lactone + H2O = 6-phospho-D-gluconate + H(+) [RHEA:12556]
Step 3 of 3: phosphogluconate dehydrogenase (NADP(+)-dependent, decarboxylating) (EC 1.1.1.44). Genes: gndA (BJG93_18575, A0A1I9YMG4)
  6-phospho-D-gluconate + NADP(+) = D-ribulose 5-phosphate + CO2 + NADPH [RHEA:10116]

Not placed at a step:
Other members. Genes: gnd (BJG93_26655, A0A1I9YRQ6)
